Solute transport > channels > ligand-gated cation channel (GLR)
Acer truncatum, MapMan bin assignment (PLAZA 5.0)

Identifier: 24.3.9
Parent bin: Solute transport > channels

Genes assigned to this bin (24):
Atru.chr12.1176, Atru.chr13.700, Atru.chr13.757, Atru.chr13.98, Atru.chr13.99, Atru.chr2.2311, Atru.chr2.2312, Atru.chr2.2323, Atru.chr2.2331, Atru.chr3.115, Atru.chr3.23, Atru.chr3.93, Atru.chr5.3558, Atru.chr5.3559, Atru.chr6.2414, Atru.chr6.2416, Atru.chr6.2837, Atru.chr6.3172, Atru.chr6.3173, Atru.chr7.1167, Atru.chr7.1168, Atru.chr7.2606, Atru.chr7.2607, Atru.chr7.564
